HIF1A and PPARG in hypertrophic cardiomyopathy
Organism: Danio rerio. WikiPathways WP2456.
This pathway was inferred from Homo sapiens pathway WP2456.gpml (WP2456_r140643) with a 81.0% conversion rate.
Classified as: cardiac muscle cell; regulatory pathway; glycolysis/gluconeogenesis pathway; lipid metabolic pathway; hypertrophic cardiomyopathy

The genes hypoxia-inducible factor 1A and peroxisome proliferator activated receptor gamma play a role in regulating glycolysis, triacylglyceride synthesis, and ultimately hypertrophic cardiomyopathy.

This diagram is derived from Figure 6D in PMID:19490906:

"Schematic representation of the coregulation of glycolysis and glycerolipid synthesis by HIF1A. Hypertrophy-induced HIF1A accumulation is predicted to simultaneously promote the transcriptional upregulation of glycolytic enzymes and the direct transcriptional activation of the PPARG promoter. PPARG activity would lead to the upregulation of its target genes, GPD1 and GPAT, leading to promotion of glycerolipid biosynthesis, culminating in TAG accumulation. A secondary level of coordination is predicted to occur via the shuttling of NADH and NAD+ between GAPDH and GPD1. Thus, coordinated regulation of both these components by HIF1A is hypothesized to favor cardiomyocyte lipid accumulation in hypertrophy."

This pathway is part the CPTAC Assay Portal.

How the pathway is wired (the order is not curated; it follows the arrows of the diagram):
1. Glucose -> Fructose-1,6- biphosphate (catalysed by slc2a1b; dashed line)
2. Fructose-1,6- biphosphate -> Glyceraldehyde- 3-phosphate
3. Fructose-1,6- biphosphate -> Dihydroxyacetone phosphate
4. Glyceraldehyde- 3-phosphate -> Pyruvate (catalysed by gapdh; dashed line)
5. Pyruvate -> Lactate (catalysed by ldha)
6. Dihydroxyacetone phosphate <-> Glyceraldehyde- 3-phosphate (catalysed by tpi1b)
7. Dihydroxyacetone phosphate -> Glycerol-3- phosphate (catalysed by gpd1a)
8. Glycerol-3- phosphate -> Lysophosphatidate (catalysed by agpat9l)
9. Lysophosphatidate -> Diacylglycerol
10. Diacylglycerol -> Triacylglycerol
11. Triacylglycerol -> Myocardial steatosis
12. Myocardial steatosis -> Hypertrophic cardiomyopathy
13. Fatty acid -> Acetyl-CoA (dashed line)
14. hif1ab -> PPARG
15. hif1ab -> Fructose-1,6- biphosphate
16. PPARG -> cd36
17. (NADH, H⁺) => (NAD+, Pi)
18. (NAD+, Pi) => (NADH, H⁺)
19. (NADH, H⁺, Acetyl-CoA) => (NAD+, Pi, CoA-SH)
20. Pathological stress -> hif1ab
21. hif1ab -> gapdh
22. PPARG -> gpd1a
23. PPARG -> agpat9l

Members (9): gapdh, ldha, tpi1b, gpd1a, agpat9l, slc2a1b, pparg, hif1ab, cd36

Compounds: Glyceraldehyde- 3-phosphate, Pyruvate, Fructose-1,6- biphosphate, Dihydroxyacetone phosphate, Lactate, Glycerol-3- phosphate, Lysophosphatidate, Triacylglycerol, Diacylglycerol, Glucose, Fatty acid, NADH, NAD+, H⁺, Pi, Acetyl-CoA, CoA-SH

Linked pathways: Triacylglyceride synthesis; Glycolysis
Diagram labels: Cardiomyocyte
References:
- Krishnan J et al. (2009) Activation of a HIF1alpha-PPARgamma axis underlies the integration of glycolytic and lipid anabolic pathways in pathologic cardiac hypertrophy. Cell Metab. PMID 19490906